Nicotinate and nicotinamide metabolism - Chitinimonas arctica
KEGG pathway cari00760
Organism: Chitinimonas arctica (Prokaryotes > Bacteria > Betaproteobacteria > Chitinimonas)
Genes are placed on KEGG's reference pathway by orthology. The organism may not use every step.
Class: Metabolism > Metabolism of cofactors and vitamins

NAD biosynthesis, aspartate => quinolinate => NAD (module M00115, complete in this genome)
(1) L-Aspartate => Iminoaspartate. L-Aspartate + Oxygen <=> Iminoaspartate + Hydrogen peroxide (R00481, EC 1.4.3.16). Catalysed by L-aspartate oxidase: nadB (FNU76_03785).
(2) Iminoaspartate => Quinolinate. Quinolinate + 2 H2O + Orthophosphate <=> Iminoaspartate + Glycerone phosphate (R04292, EC 2.5.1.72). Catalysed by quinolinate synthase: nadA (FNU76_05910).
(3) Quinolinate => Nicotinate D-ribonucleotide. Nicotinate D-ribonucleotide + Diphosphate + CO2 <=> Quinolinate + 5-Phospho-alpha-D-ribose 1-diphosphate (R03348, EC 2.4.2.19). Catalysed by nicotinate-nucleotide pyrophosphorylase (carboxylating): FNU76_16280.
(4) Nicotinate D-ribonucleotide <=> Deamino-NAD+. ATP + Nicotinate D-ribonucleotide <=> Diphosphate + Deamino-NAD+ (R03005, EC 2.7.7.1, 2.7.7.18). Catalysed by nicotinate-nucleotide adenylyltransferase: nadD (FNU76_13100); HTH-type transcriptional regulator, transcriptional repressor of NAD biosynthesis genes: FNU76_11060; bifunctional NMN adenylyltransferase/nudix hydrolase: FNU76_03130, FNU76_05905.
(5) Deamino-NAD+ => NAD+. ATP + Deamino-NAD+ + L-Glutamine + H2O <=> AMP + Diphosphate + NAD+ + L-Glutamate (R00257, EC 6.3.5.1). Catalysed by NAD+ synthase (glutamine-hydrolysing): FNU76_03125, FNU76_16830.

Further reactions
* Succinate semialdehyde => Succinate. Succinate semialdehyde + NAD+ + H2O <=> Succinate + NADH + H+ (R00713, EC 1.2.1.16). Catalysed by succinate-semialdehyde dehydrogenase / glutarate-semialdehyde dehydrogenase: gabD (FNU76_09960).
* Succinate semialdehyde => Succinate. Succinate semialdehyde + NADP+ + H2O <=> Succinate + NADPH + H+ (R00714, EC 1.2.1.16, 1.2.1.79). Catalysed by succinate-semialdehyde dehydrogenase / glutarate-semialdehyde dehydrogenase: gabD.
* Nicotinate D-ribonucleotide <=> Nicotinate. Nicotinate D-ribonucleotide + Diphosphate + ADP + Orthophosphate <=> Nicotinate + 5-Phospho-alpha-D-ribose 1-diphosphate + ATP + H2O + H+ (R01724, EC 6.3.4.21). Catalysed by nicotinate phosphoribosyltransferase: pncB (FNU76_03120).
* Nicotinate D-ribonucleotide => Nicotinate D-ribonucleoside. Nicotinate D-ribonucleotide + H2O <=> Nicotinate D-ribonucleoside + Orthophosphate (R03346, EC 3.1.3.5). Catalysed by 5'-nucleotidase: FNU76_19545; 5'/3'-nucleotidase: surE (FNU76_19510).
* Deamino-NAD+ => Nicotinate D-ribonucleotide. Deamino-NAD+ + H2O <=> AMP + Nicotinate D-ribonucleotide (R03004, EC 3.6.1.22). Catalysed by NAD+ diphosphatase: nudC (FNU76_21055).
* Nicotinamide => Nicotinate. Nicotinamide + H2O <=> Nicotinate + Ammonia (R01268, EC 3.5.1.19). Catalysed by nicotinamidase/pyrazinamidase: FNU76_03115.
* NAD+ => Nicotinamide D-ribonucleotide. NAD+ + H2O <=> AMP + Nicotinamide D-ribonucleotide (R00103, EC 3.6.1.22). Catalysed by NAD+ diphosphatase: nudC.
* Nicotinamide D-ribonucleotide <=> NAD+. ATP + Nicotinamide D-ribonucleotide <=> Diphosphate + NAD+ (R00137, EC 2.7.7.1, 2.7.7.18). Catalysed by nicotinate-nucleotide adenylyltransferase: nadD; HTH-type transcriptional regulator, transcriptional repressor of NAD biosynthesis genes: FNU76_11060; bifunctional NMN adenylyltransferase/nudix hydrolase: FNU76_03130, FNU76_05905.
* NAD+ => NADP+. ATP + NAD+ <=> ADP + NADP+ (R00104, EC 2.7.1.23). Catalysed by NAD+ kinase: FNU76_23620.
* NAD+ <=> NADP+. NADPH + NAD+ + H+ <=> NADP+ + NADH + H+ (R13176, EC 7.1.1.1). Catalysed by proton-translocating NAD(P)+ transhydrogenase subunit alpha: FNU76_11170, FNU76_11175; proton-translocating NAD(P)+ transhydrogenase subunit beta: FNU76_11180.
* Nicotinamide D-ribonucleotide => Nicotinate D-ribonucleotide. Nicotinamide D-ribonucleotide + H2O <=> Nicotinate D-ribonucleotide + Ammonia (R02322, EC 3.5.1.42). Catalysed by nicotinamide-nucleotide amidase: FNU76_19460.
* Nicotinamide D-ribonucleotide => Nicotinamide-beta-riboside. Nicotinamide D-ribonucleotide + H2O <=> Nicotinamide-beta-riboside + Orthophosphate (R02323, EC 3.1.3.5). Catalysed by 5'-nucleotidase: FNU76_19545; 5'/3'-nucleotidase: surE.
* Nicotinamide-beta-riboside => Nicotinamide D-ribonucleotide. ATP + Nicotinamide-beta-riboside <=> ADP + Nicotinamide D-ribonucleotide (R02324, EC 2.7.1.22). Catalysed by HTH-type transcriptional regulator, transcriptional repressor of NAD biosynthesis genes: FNU76_11060.

Modules complete in this genome
* NAD biosynthesis, aspartate => quinolinate => NAD (M00115)
